Organism: Vaccinium macrocarpon
Source: MapMan bin assignment (PLAZA 5.0)

Genes assigned to this bin (1):
- vmacro20001

MapMan bin: Photosynthesis > CAM/C4 photosynthesis > phosphoenolpyruvate (PEP) carboxylase activity > PEP carboxylase regulatory kinase (PPCK)
Identifier: 1.4.1.2
Parent bin: Photosynthesis > CAM/C4 photosynthesis > phosphoenolpyruvate (PEP) carboxylase activity
